Organism: Mus musculus (translated from human by orthology)
Evidence: text mining, prediction, high-throughput screens or automatic expansion of pathway diagrams; not curated as such by hand

Text-mined or predicted regulation:
- Transcription factors without a cited paper, each regulates transcription of [this gene product]: Cebpa, E2f1, E2f4, Ets1, Fos, Foxa1, Gata2, Gata3, Hnf4a, Stat1, Tfap2c [PAZAR, DoRothEA confidence D]; Ctcf [ARACNe-GTEx, ENCODE-proximal, PAZAR, DoRothEA confidence D]; Foxo1, Hbp1, Mbd1 [ReMap, DoRothEA confidence D]; Sp2 [ARACNe-GTEx, ReMap, DoRothEA confidence C]; Yy1 [ENCODE-proximal]

Target: Scaf8
Identifier: Q6DID3
Protein name: SR-related and CTD-associated factor 8